Frzb
Organism: Rattus norvegicus (translated from human by orthology)
Evidence: text mining, prediction, high-throughput screens or automatic expansion of pathway diagrams; not curated as such by hand
Identifier: A6HMM9

Text-mined or predicted regulation:
- Gli2 induces transcription of Frzb [GEREDB; PMID 17035233]
- Transcription factors without a cited paper, each regulates transcription of Frzb: Foxa1 [PAZAR, DoRothEA confidence D]